CTP biosynthesis via de novo pathway in Eubacterium maltosivorans

Class: Pyrimidine metabolism. Proteins placed by automatic annotation (unreviewed entries).

Sub-pathway: UDP from UMP (UMPK route)
Step 1 of 1: UMP kinase (EC 2.7.4.22). Genes: pyrH (CPZ25_004770, A0A2A5TG69)
  UMP + ATP = UDP + ADP [RHEA:24400]

Sub-pathway: CTP from UDP
Step 2 of 2: CTP synthase (glutamine hydrolyzing) (EC 6.3.4.2). Genes: pyrG (CPZ25_010805, A0A4P9CAG8)
  UTP + L-glutamine + ATP + H2O = CTP + L-glutamate + ADP + phosphate + 2 H(+) [RHEA:26426]
  L-glutamine + H2O = L-glutamate + NH4(+) [RHEA:15889]
  UTP + NH4(+) + ATP = CTP + ADP + phosphate + 2 H(+) [RHEA:16597]
